Organism: Mus musculus (translated from human by orthology)

Regulation collected from pathway and interaction resources:
Foxp3 (Forkhead box protein P3) regulates transcription of [this gene product] [HTRIdb; PMID 20554955]
Binding partners, no direction known: Cep76 [HuRI, IntAct; PMID 25416956, 32296183]; Prkar1a [HINT, HPRD, HuRI; PMID 12804576]; Prkar1b [HINT, HuRI; PMID 33961781]; Prkar2a [HINT, HPRD, HuRI; PMID 27102985, 33961781, 12672969]; Prkar2b [HINT, HuRI, IntAct; PMID 33961781, 32296183]; Spa17 [HINT, HuRI, IntAct; PMID 33961781, 25416956, 32296183]

Target: Akap7
Identifier: Q7TN79
Protein name: A-kinase anchor protein 7 isoform gamma